Organism: Tessaracoccus flavus. Proteins placed by automatic annotation (unreviewed entries).

Sub-pathway: formate from pyruvate
Step 1 of 1: formate C-acetyltransferase (EC 2.3.1.54). Genes: RPIT_02965 (A0A1Q2CCQ7)
  formate + acetyl-CoA = pyruvate + CoA [RHEA:11844]

Pathway: pyruvate fermentation (fermentation) in Tessaracoccus flavus.
